Pathway: Insect hormone biosynthesis - Gambusia affinis (western mosquitofish)
KEGG pathway gaf00981
Organism: Gambusia affinis (western mosquitofish) (Eukaryotes > Animals > Fishes > other Teleostei)
The steps and any description are KEGG's general ones. This genome's genes are matched to them by orthology.
Class: Metabolism > Metabolism of terpenoids and polyketides

Reactions
  2-trans,6-trans-Farnesal => Farnesoic acid. 2-trans,6-trans-Farnesal + NAD+ + H2O <=> Farnesoic acid + NADH + H+ (R08146, EC 1.2.1.3). Catalysed by aldehyde dehydrogenase (NAD+): aldh16a1 (122821381), 122830675, 122833113, aldh3a2b (122844550).
  Cholesterol => 7-Dehydrocholesterol. Cholesterol + Oxygen + NADH + H+ <=> 7-Dehydrocholesterol + NAD+ + 2 H2O (R11007, EC 1.14.19.21). Catalysed by cholesterol 7-desaturase: zgc:92275 (122819185).
  Cholesterol => 7-Dehydrocholesterol. Cholesterol + Oxygen + NADPH + H+ <=> 7-Dehydrocholesterol + NADP+ + 2 H2O (R11008, EC 1.14.19.21). Catalysed by cholesterol 7-desaturase: zgc:92275.
